# Aminobenzoate degradation - Pseudoalteromonas viridis
KEGG pathway pvb00627
Organism: Pseudoalteromonas viridis (Prokaryotes > Bacteria > other Gammaproteobacteria > Pseudoalteromonas)
Genes are placed on KEGG's reference pathway by orthology. The organism may not use every step.
Class: Metabolism > Xenobiotics biodegradation and metabolism

## Reactions
  Hydroxylaminobenzene => 2-Aminophenol. 2-Aminophenol <=> Hydroxylaminobenzene (R05383, EC 5.4.4.1). Catalysed by (hydroxyamino)benzene mutase: J5X90_10760.
  Phenol => 4-Hydroxybenzoate. 4-Hydroxybenzoate <=> Phenol + CO2 (R01238, EC 4.1.1.61). Catalysed by flavin prenyltransferase: J5X90_02840.

## Compounds on the reference map, across all species
Catechol; Anthranilate; Phenol; 4-Hydroxybenzoate; Benzoate; 2,3-Dihydroxybenzoate; 3,4-Dihydroxybenzoate; Benzaldehyde; Aniline; p-Benzoquinone; Benzoyl-CoA; Hydroquinone; 4-Aminobenzoate; 3-Hydroxyanthranilate; 4-Hydroxybenzaldehyde; 4-Hydroxy-3-methoxy-benzaldehyde; 4-Nitrophenol; Crotonoyl-CoA; 1,2,3-Trihydroxybenzene; (S)-3-Hydroxybutanoyl-CoA; Gallate; o-Methoxyphenol; (R)-Mandelate; (S)-Mandelate; 2-Aminophenol; alpha-Oxo-benzeneacetic acid; Phloroglucinol; 2-Maleylacetate; 4-Nitrocatechol; Anthraniloyl-CoA; 4-Hydroxyaniline; Hydroxylaminobenzene; Phenolic phosphate; Benzene-1,2,4-triol; 4-Hydroxybenzoyl-CoA; (S)-4-Hydroxymandelate; 4-Nitrophenyl phosphate; 4-Hydroxyphenylglyoxylate; 2-Pyrone-4,6-dicarboxylate; 2-Aminomuconate semialdehyde; (1E)-4-Oxobut-1-ene-1,2,4-tricarboxylate; 4-Carboxy-2-hydroxymuconate semialdehyde; 2-Amino-5-oxocyclohex-1-enecarbonyl-CoA; 3-O-Methylgallate; Benzoyl phosphate; Vanillyl alcohol; 4-Aminobenzenesulfonate; Terephthalate; Parathion; Aminoparathion; Paraoxon; Diethylthiophosphoric acid; Diethylphosphoric acid; Vanillate; 4-Carboxy-4'-sulfoazobenzene; 4-Sulfocatechol; 3-Sulfomuconate; 4-Sulfolactone; Dihydrophloroglucinol; Nitrobenzene; Nitrosobenzene; 2-Hydroxy-1,4-benzoquinone; (R)-Mandelamide; 1,4-Cyclohexanedione; Benzonitrile; Benzamide; Syringic acid; 3-Nitrophenol; 3-Hydroxyaminophenol; Aminohydroquinone; Phenylboronic acid; o-Nitrobenzoate; o-Hydroxylaminobenzoate; Cyclopropanecarboxylate; Cyclopropanecarboxyl-CoA; 3-Hydroxy-5-oxohexanoate; 3-Hydroxy-5-oxohexanoyl-CoA; Thiobenzamide; Thiobenzamide S-oxide; Thiobenzamide S,S-dioxide; 5-Carboxyvanillic acid; 4-Carboxy-2-hydroxy-6-methoxy-6-oxohexa-2,4-dienoate; 5,5'-Dehydrodivanillate; 2,2',3-Trihydroxy-3'-methoxy-5,5'-dicarboxybiphenyl; 4-[2-(5-Carboxy-2-hydroxy-3-methoxyphenyl)-2-oxoethylidene]-2-hydroxy-2-pentenedioate; 4-Aminocatechol

## Related pathways
  Benzoate degradation; Tryptophan metabolism
